A KEGG organism pathway
Organism: Mycoplasma mycoides subsp. mycoides izsam_mm5713 (Prokaryotes > Bacteria > Mycoplasmatota > Mycoplasma)
Genes are placed on KEGG's reference pathway by orthology. The organism may not use every step.

Genes
* mngB (mycmycITA_00886): Mannosylglycerate hydrolase [K01191; EC 3.2.1.24]

The pathway described above: Other glycan degradation - Mycoplasma mycoides subsp. mycoides izsam_mm5713
KEGG pathway mmyi00511
Class: Metabolism > Glycan biosynthesis and metabolism
